Fatty acid beta-oxidation in Desulfosoma caldarium

Class: Lipid metabolism. Proteins placed by automatic annotation (unreviewed entries).

Member: 3-hydroxyacyl-CoA dehydrogenase (EC 1.1.1.35). Genes: EDC27_2706 (A0A3N1UHS2)
  a (3S)-3-hydroxyacyl-CoA + NAD(+) = a 3-oxoacyl-CoA + NADH + H(+) [RHEA:22432]
